Sesquiterpenoid and triterpenoid biosynthesis - Methylobacterium durans
KEGG pathway mets00909
Organism: Methylobacterium durans (Prokaryotes > Bacteria > Alphaproteobacteria > Methylobacterium)
Derived from the reference map by orthology, which does not show that the pathway is active here.
Class: Metabolism > Metabolism of terpenoids and polyketides

[Reactions]
  Squalene <=> Diploptene (R07322, EC 5.4.99.17). Catalysed by squalene-hopene/tetraprenyl-beta-curcumene cyclase: shc (DK389_19255).
  Squalene => Diplopterol. Squalene + H2O <=> Diplopterol (R07323, EC 4.2.1.129). Catalysed by squalene-hopene/tetraprenyl-beta-curcumene cyclase: shc.
